# Phosphotransferase system (PTS) - Acinetobacter thermotolerans
KEGG pathway atv02060
Organism: Acinetobacter thermotolerans (Prokaryotes > Bacteria > other Gammaproteobacteria > Acinetobacter)
Derived from the reference map by orthology, which does not show that the pathway is active here.
Only part of this genome's gene assignments is listed here.
Class: Environmental Information Processing > Membrane transport

Genes
  ptsP (ABEF79_01945): phosphotransferase system, enzyme I, PtsP [K08484; EC 2.7.3.9]
